ACYP1
Organism: Homo sapiens
Evidence: text mining, prediction, high-throughput screens or automatic expansion of pathway diagrams; not curated as such by hand
Identifier: P07311
Protein name: Acylphosphatase-1

Text-mined or predicted regulation:
Transcription factors without a cited paper, each regulates transcription of ACYP1: E2F1, ESR2 [ReMap, DoRothEA confidence D]; E2F4, ETS1, FOS [PAZAR, DoRothEA confidence D]; PBX3 [ENCODE-proximal]